Organism: Staphylococcus rostri. Proteins placed by automatic annotation (unreviewed entries).

Sub-pathway: UMP from uracil
Step 1 of 1: uracil phosphoribosyltransferase (EC 2.4.2.9). Genes: upp (CD122_08300, A0A2K3YM91)
  UMP + diphosphate = 5-phospho-alpha-D-ribose 1-diphosphate + uracil [RHEA:13017]

Sub-pathway: UMP from uridine
Step 1 of 1: uridine/cytidine kinase (EC 2.7.1.48). Genes: udk (CD122_10405, A0A2K3YHV3)
  cytidine + ATP = CMP + ADP + H(+) [RHEA:24674]
  uridine + ATP = UMP + ADP + H(+) [RHEA:16825]

Pathway: UMP biosynthesis via salvage pathway (pyrimidine metabolism) in Staphylococcus rostri.
